A KEGG organism pathway
Organism: Legionella adelaidensis (Prokaryotes > Bacteria > other Gammaproteobacteria > Legionella)
Derived from the reference map by orthology, which does not show that the pathway is active here.

Reactions
Glycine => L-Serine. 5,10-Methylenetetrahydrofolate + Glycine + H2O <=> Tetrahydrofolate + L-Serine (R00945, EC 2.1.2.1). Catalysed by glycine hydroxymethyltransferase: glyA (NCTC12735_01210).
2-Phospho-D-glycerate <=> Phosphoenolpyruvate. 2-Phospho-D-glycerate <=> Phosphoenolpyruvate + H2O (R00658, EC 4.2.1.11). Catalysed by enolase 1/2/3: eno (NCTC12735_01505).
Oxaloacetate => (S)-Malate. (S)-Malate + NAD+ <=> Oxaloacetate + NADH + H+ (R00342, EC 1.1.1.37). Catalysed by malate dehydrogenase: mdh (NCTC12735_00430).
Acetate <=> Acetyl phosphate. ATP + Acetate <=> ADP + Acetyl phosphate (R00315, EC 2.7.2.1). Catalysed by acetate kinase: ackA (NCTC12735_00483).
Acetyl phosphate <=> Acetyl-CoA. Acetyl-CoA + Orthophosphate <=> CoA + Acetyl phosphate (R00230, EC 2.3.1.8). Catalysed by phosphate acetyltransferase: pta (NCTC12735_00482).
Acetate <=> Acetyl-CoA. ATP + Acetate + CoA <=> AMP + Diphosphate + Acetyl-CoA (R00235, EC 6.2.1.1). Catalysed by acetyl-CoA synthetase: acsB (NCTC12735_01146).
(2R)-O-Phospho-3-sulfolactate => (2R)-3-Sulfolactate. (2R)-O-Phospho-3-sulfolactate + H2O <=> (2R)-3-Sulfolactate + Orthophosphate (R05789, EC 3.1.3.71). Catalysed by 2-phosphosulfolactate phosphatase: NCTC12735_01264.
(2R)-3-Sulfolactate => 3-Sulfopyruvate. (2R)-3-Sulfolactate + NAD+ <=> 3-Sulfopyruvate + NADH + H+ (R07136, EC 1.1.1.37). Catalysed by malate dehydrogenase: mdh.
Glycerone phosphate <=> D-Fructose 1,6-bisphosphate. D-Fructose 1,6-bisphosphate <=> Glycerone phosphate + D-Glyceraldehyde 3-phosphate (R01068, EC 4.1.2.13). Catalysed by fructose-bisphosphate aldolase, class I: fda (NCTC12735_00423).
D-Fructose 6-phosphate => D-Fructose 1,6-bisphosphate. ATP + D-Fructose 6-phosphate <=> ADP + D-Fructose 1,6-bisphosphate (R00756, EC 2.7.1.11). Catalysed by ATP-dependent phosphofructokinase / diphosphate-dependent phosphofructokinase: pfp (NCTC12735_00313).
L-Serine => 5,10-Methylenetetrahydromethanopterin. L-Serine + 5,6,7,8-Tetrahydromethanopterin <=> 5,10-Methylenetetrahydromethanopterin + Glycine + H2O (R09099, EC 2.1.2.1). Catalysed by glycine hydroxymethyltransferase: glyA.
Pyruvate => Phosphoenolpyruvate. ATP + Pyruvate + H2O <=> AMP + Phosphoenolpyruvate + Orthophosphate (R00199, EC 2.7.9.2). Catalysed by pyruvate, water dikinase: ppsA (NCTC12735_01401).

Name of this pathway: Methane metabolism - Legionella adelaidensis
KEGG pathway ladl00680
Class: Metabolism > Energy metabolism
